Organism: Halalkalibacter krulwichiae. Proteins placed by automatic annotation (unreviewed entries).

Sub-pathway: AMP from ADP
Step 1 of 1: adenylate kinase (EC 2.7.4.3). Genes: adk (BkAM31D_00830, A0A1Y9THB6)
  AMP + ATP = 2 ADP [RHEA:12973]

Sub-pathway: AMP from adenine
Step 1 of 1: adenine phosphoribosyltransferase (EC 2.4.2.7). Genes: apt (BkAM31D_04750, A0A1X9MFJ3)
  AMP + diphosphate = 5-phospho-alpha-D-ribose 1-diphosphate + adenine [RHEA:16609]

Pathway: AMP biosynthesis via salvage pathway (purine metabolism) in Halalkalibacter krulwichiae.
